threonine degradation III (to methylglyoxal)

Organism: Streptococcus pneumoniae D39
Source: SPNE373153Cyc 17.0 (computationally predicted pathway/genome database)

Identifier: THRDLCTCAT-PWY
Synonyms: threonine D-lactate catabolism; threonine catabolism
Pathway class: Threonine Degradation
Evidence: computational

Reactions in order:
1. L-threonine + NAD+ => 2 H+ + 2-amino-3-oxobutanoate + NADH (EC 1.1.1.103; THREODEHYD-RXN)
   enzyme: threonine dehydrogenase, encoded by SPD_1865; located in cytoplasm; evidence: computational, PMID 15189570
2. 2 H+ + 2-amino-3-oxobutanoate => aminoacetone + CO2 (THREOSPON-RXN; spontaneous)
3. aminoacetone + H2O + oxygen => H+ + methylglyoxal + ammonia + hydrogen peroxide (EC 1.4.3.21; AMACETOXID-RXN)
   no enzyme is linked to this step in the database

Genes (1): SPD_1865
